# Glyoxylate and dicarboxylate metabolism - Faecalibaculum rodentium
KEGG pathway fro00630
Organism: Faecalibaculum rodentium (Prokaryotes > Bacteria > other Bacillota > Faecalibaculum)
Derived from the reference map by orthology, which does not show that the pathway is active here.
Class: Metabolism > Carbohydrate metabolism

Reactions:
- Acetyl-CoA => Acetoacetyl-CoA. 2 Acetyl-CoA <=> CoA + Acetoacetyl-CoA (R00238, EC 2.3.1.9). Catalysed by acetyl-CoA C-acetyltransferase: AALO17_11880.
- 2-Phosphoglycolate => Glycolate. 2-Phosphoglycolate + H2O <=> Glycolate + Orthophosphate (R01334, EC 3.1.3.18). Catalysed by phosphoglycolate phosphatase: AALO17_11160.
- Glycine => L-Serine. 5,10-Methylenetetrahydrofolate + Glycine + H2O <=> Tetrahydrofolate + L-Serine (R00945, EC 2.1.2.1). Catalysed by glycine hydroxymethyltransferase: AALO17_04870.
- Acetyl-CoA + Oxaloacetate <=> Citrate. Citrate + CoA <=> Acetyl-CoA + H2O + Oxaloacetate (R00351, EC 2.3.3.1). Catalysed by citrate synthase: AALO17_17010.
- Citrate <=> cis-Aconitate. Citrate <=> cis-Aconitate + H2O (R01325, EC 4.2.1.3). Catalysed by aconitate hydratase: AALO17_17000.
- cis-Aconitate <=> Isocitrate. Isocitrate <=> cis-Aconitate + H2O (R01900, EC 4.2.1.3). Catalysed by aconitate hydratase: AALO17_17000.
- L-Glutamate => L-Glutamine. ATP + L-Glutamate + Ammonia <=> ADP + Orthophosphate + L-Glutamine (R00253, EC 6.3.1.2). Catalysed by glutamine synthetase: AALO17_12960, AALO17_12980.
- D-Glycerate => 2-Phospho-D-glycerate. D-Glycerate + ATP <=> 2-Phospho-D-glycerate + ADP (R08572, EC 2.7.1.165). Catalysed by glycerate 2-kinase: AALO17_24540.
- 4-Hydroxy-2-oxoglutarate <=> Pyruvate + Glyoxylate (R00470, EC 4.1.3.42). Catalysed by 2-dehydro-3-deoxyphosphogluconate aldolase / (4S)-4-hydroxy-2-oxoglutarate aldolase: AALO17_03970, AALO17_26930.
